EMBL GEMs Actinomadura flavalba DSM 45200: Citric Acid Cycle
Organism: Actinomadura flavalba DSM 45200
8 reactions and 13 genes.
The model file names no subsystems; reactions are grouped by the subsystem or pathway that their identifiers have in BiGG, VMH, KEGG or MetaCyc, so a group may be only a fragment of its pathway.

- CoA + S Succinyldihydrolipoamide -> Succinyl-CoA + Dihydrolipoamide in the cytosol. Oxoglutarate dehydrogenase (dihydrolipoamide S-succinyltransferase) (EC 2.3.1.61), encoded by WP_018654889.1.
- ATP + CoA + Succinate <-> ADP + Phosphate + Succinyl-CoA in the cytosol. Succinyl-CoA synthetase (ADP-forming) (EC 6.2.1.5), encoded by WP_018653612.1 and WP_018653613.1.
- Fumarate + H2O <-> L-Malate in the cytosol. Fumarase (EC 4.2.1.2), encoded by WP_018653034.1 or WP_018653035.1.
- L-Malate + NAD+ <-> H+ + NADH + Oxaloacetate in the cytosol. Malate dehydrogenase (EC 1.1.1.37), encoded by WP_018653597.1.
- Acetyl-CoA + H2O + Oxaloacetate -> Citrate + CoA + H+ in the cytosol. Citrate synthase (EC 2.3.3.3), encoded by WP_018656061.1 or WP_018657029.1.
- Citrate <-> Isocitrate in the cytosol. Aconitase (EC 4.2.1.3), encoded by WP_026313945.1.
- Isocitrate + NADP+ <-> 2-Oxoglutarate + CO2 + NADPH in the cytosol. Isocitrate dehydrogenase (NADP) (EC 1.1.1.42), encoded by WP_018653598.1 or WP_018654168.1.
- 2-Oxoglutarate + H+ -> CO2 + Succinic semialdehyde in the cytosol. 2 oxoglutarate decarboxylase (EC 4.1.1.71), encoded by WP_018655501.1 or WP_018656248.1.

Genes: WP_026313945.1, WP_018654889.1, WP_018656061.1, WP_018657029.1, WP_018653034.1, WP_018653035.1, WP_018653598.1, WP_018654168.1, WP_018653597.1, WP_018655501.1, WP_018656248.1, WP_018653612.1, WP_018653613.1